L-lysine biosynthesis via DAP pathway in Candidatus Nitrosarchaeum limnium BG20

Class: Amino-acid biosynthesis. Proteins placed by automatic annotation (unreviewed entries).

Sub-pathway: (S)-tetrahydrodipicolinate from L-aspartate
Step 1 of 4: aspartate kinase (EC 2.7.2.4). Genes: BG20_I0103 (S2EBJ0)
  L-aspartate + ATP = 4-phospho-L-aspartate + ADP [RHEA:23776]

Not placed at a step:
Other members. Genes: asd (BG20_I0234, S2E451)
